Organism: Schrenkiella parvula
Source: MapMan bin assignment (PLAZA 5.0)

Genes assigned to this bin (1):
- Sp1g26580

MapMan bin: Cell cycle organisation > organellar DNA replication > DNA primase and helicase (TWINKLE)
Identifier: 13.5.2
Parent bin: Cell cycle organisation > organellar DNA replication
